IMP biosynthesis via salvage pathway in Indibacter alkaliphilus LW1

Class: Purine metabolism. Proteins placed by automatic annotation (unreviewed entries).

Sub-pathway: IMP from hypoxanthine
Step 1 of 1: hypoxanthine phosphoribosyltransferase (EC 2.4.2.8). Genes: A33Q_0401 (S2DR20)
  IMP + diphosphate = hypoxanthine + 5-phospho-alpha-D-ribose 1-diphosphate [RHEA:17973]
  GMP + diphosphate = guanine + 5-phospho-alpha-D-ribose 1-diphosphate [RHEA:25424]
